Isoleucine, leucine, valine biosynthesis in Sebaldella termitidis ATCC 33386

Genome GCF_000024405.1 (Fusobacteriota); 11 of 11 orthologous groups present.

- IlvA, Threonine deaminase (COG1171; EC 4.3.1.19): STERM_RS00490 (WP_012859588.1, 401 aa), STERM_RS08170 (WP_012861116.1, 405 aa)
  L-threonine = 2-oxobutanoate + NH4(+)
- IlvB, Acetolactate synthase large subunit (COG0028; EC 2.2.1.6): STERM_RS00500 (WP_012859590.1, 568 aa), STERM_RS02455 (WP_012859971.1, 566 aa)
  2 pyruvate + H(+) = (2S)-2-acetolactate + CO2
- IlvH, Acetolactate synthase small subunit (COG0440; EC 2.2.1.6): STERM_RS00495 (WP_012859589.1, 161 aa), STERM_RS00505 (WP_012859591.1, 162 aa), STERM_RS02460 (WP_012859972.1, 162 aa)
  2 pyruvate + H(+) = (2S)-2-acetolactate + CO2
- IlvC, Ketol-acid reductoisomerase (COG0059; EC 1.1.1.86): STERM_RS00555 (WP_012859601.1, 359 aa)
  (1) (2R)-2,3-dihydroxy-3-methylbutanoate + NADP(+) = (2S)-2-acetolactate + NADPH + H(+). (2) (2R,3R)-2,3-dihydroxy-3-methylpentanoate + NADP(+) = (S)-2-ethyl-2-hydroxy-3-oxobutanoate + NADPH + H(+)
- IlvD, Dihydroxyacid dehydratase (COG0129; EC 4.2.1.9): STERM_RS00485 (WP_041310187.1, 553 aa)
  (2R)-2,3-dihydroxy-3-methylbutanoate = 3-methyl-2-oxobutanoate + H2O
- LeuA, Isopropylmalate synthase (COG0119; EC 2.3.3.13): STERM_RS00510 (WP_012859592.1, 505 aa), STERM_RS00515 (WP_012859593.1, 529 aa)
  3-methyl-2-oxobutanoate + acetyl-CoA + H2O = (2S)-2-isopropylmalate + CoA + H(+)
- LeuC, 3-isopropylmalate dehydratase large subunit (COG0065; EC 4.2.1.33): STERM_RS00525 (WP_211205127.1, 433 aa)
  (2R,3S)-3-isopropylmalate = (2S)-2-isopropylmalate
- LeuD, 3-isopropylmalate dehydratase small subunit (COG0066; EC 4.2.1.33): STERM_RS00540 (WP_012859598.1, 181 aa)
  (2R,3S)-3-isopropylmalate = (2S)-2-isopropylmalate
- IlvE, Branched-chain amino acid aminotransferase (COG0115; EC 2.6.1.42): STERM_RS03635 (WP_012860208.1, 312 aa)
  L-leucine + 2-oxoglutarate = 4-methyl-2-oxopentanoate + L-glutamate
- AspB, Alanine aminotransferase (COG0436; EC 2.6.1.2): STERM_RS11000 (WP_012861686.1, 396 aa)
  L-alanine + 2-oxoglutarate = pyruvate + L-glutamate
- TyrB, Aromatic amino acid transferase (COG1448; EC 2.6.1.57): STERM_RS16680 (WP_012862799.1, 415 aa)
  an aromatic L-alpha-amino acid + 2-oxoglutarate = an aromatic oxo-acid + L-glutamate
